Protein biosynthesis > ribosome biogenesis > large ribosomal subunit (LSU) > LSU proteome > component uL16
Oryza sativa Japonica Group, MapMan bin assignment (MapMan store resource 541)

Identifier: 17.1.2.1.17
Parent bin: Protein biosynthesis > ribosome biogenesis > large ribosomal subunit (LSU) > LSU proteome

Genes assigned to this bin (2):
- LOC4337928 (60S ribosomal protein L10-2-like)
- LOC4350098 (60S ribosomal protein L10-1-like)
